# Autophagy - other - Bison bison bison (American bison)
KEGG pathway bbis04136
Organism: Bison bison bison (American bison) (Eukaryotes > Animals > Mammals > Artiodactyla)
Genes are placed on KEGG's reference pathway by orthology. The organism may not use every step.
Class: Cellular Processes > Transport and catabolism

[Interactions and regulation (reference wiring, genes placed by orthology)]
- RPTOR binds MTOR.
- MTOR binds MLST8.
- The complex of RPTOR + MTOR + MLST8 inhibits the complex of ULK2 + ATG13 + ATG101 by phosphorylation.
- The complex of RPTOR + MTOR + MLST8 activates IGBP1.
- IGBP1 activates PPP2CB/PPP2CA/104995460 [PPP2C].
- PPP2CB/PPP2CA/104995460 [PPP2C] inhibits the complex of ULK2 + ATG13 + ATG101 by dephosphorylation.
- ULK2 activates ATG13.
- ATG13 binds ATG101.
- PIK3C3 activates 1-Phosphatidyl-D-myo-inositol by phosphorylation.
- ATG10 activates ATG12.
- ATG5 binds ATG12.
- ATG16L1 binds the complex of ATG12 + ATG5.
- The complex of ATG16L1 + ATG12 + ATG5 indirectly activates GABARAP/GABARAPL2/GABARAPL1.
- The complex of ATG16L1 + ATG12 + ATG5 activates ATG3.
- ATG3 activates GABARAP/GABARAPL2/GABARAPL1.
- ATG4D/ATG4B/ATG4C activates GABARAP/GABARAPL2/GABARAPL1.
- ATG4D/ATG4B/ATG4C inhibits the complex of GABARAP/GABARAPL2/GABARAPL1 + Phosphatidylethanolamine.
- ATG7 activates ATG12 and GABARAP/GABARAPL2/GABARAPL1.

[Genes]
- PIK3C3 (104993281): phosphatidylinositol 3-kinase catalytic subunit type 3 isoform X1 [K00914; EC 2.7.1.137]
- PPP2CB (104987748): serine/threonine-protein phosphatase 2A catalytic subunit beta isoform isoform X1 [K04382; EC 3.1.3.16]
- PPP2CA (104991861): serine/threonine-protein phosphatase 2A catalytic subunit alpha isoform [K04382; EC 3.1.3.16]
- 104995460: serine/threonine-protein phosphatase 2A catalytic subunit beta isoform [K04382; EC 3.1.3.16]
- MTOR (104995846): serine/threonine-protein kinase mTOR [K07203; EC 2.7.11.1]
- RPTOR (105000418): regulatory-associated protein of mTOR isoform X1 [K07204]
- MLST8 (104985059): target of rapamycin complex subunit LST8 isoform X1 [K08266]
- ULK2 (104990680): serine/threonine-protein kinase ULK2 isoform X1 [K08269; EC 2.7.11.1]
- ATG13 (104990339): autophagy-related protein 13 isoform X1 [K08331]
- PIK3R4 (105000745): phosphoinositide 3-kinase regulatory subunit 4 isoform X1 [K08333; EC 2.7.11.1]
- 104986246: beclin [K08334]
- BECN1 (104990423): beclin-1 [K08334]
- ATG12 (105004469): ubiquitin-like protein ATG12 [K08336]
- ATG7 (105004727): ubiquitin-like modifier-activating enzyme ATG7 isoform X1 [K08337]
- ATG5 (105000685): autophagy protein 5 isoform X1 [K08339]
- GABARAP (104993929): gamma-aminobutyric acid receptor-associated protein [K08341]
- GABARAPL2 (104996574): gamma-aminobutyric acid receptor-associated protein-like 2 [K08341]
- GABARAPL1 (105002133): gamma-aminobutyric acid receptor-associated protein-like 1 [K08341]
- ATG4D (104979958): cysteine protease ATG4D [K08342; EC 3.4.22.-]
- ATG4B (104983460): cysteine protease ATG4B [K08342; EC 3.4.22.-]
- ATG4C (104984242): cysteine protease ATG4C isoform X1 [K08342; EC 3.4.22.-]
- ATG3 (104997824): ubiquitin-like-conjugating enzyme ATG3 [K08343]
- IGBP1 (104991184): immunoglobulin-binding protein 1 [K17606]
- ATG10 (105005394): ubiquitin-like-conjugating enzyme ATG10 [K17888]
- ATG16L1 (104989529): autophagy-related protein 16-1 isoform X1 [K17890]
- ATG2A (104987201): autophagy-related protein 2 homolog A [K17906]
- ATG2B (104996976): autophagy-related protein 2 homolog B [K17906]
- ATG9B (105001190): autophagy-related protein 9B [K17907]
- ATG9A (105003787): autophagy-related protein 9A isoform X1 [K17907]
- WIPI2 (104992811): WD repeat domain phosphoinositide-interacting protein 2 [K17908]
- WIPI1 (105000527): WD repeat domain phosphoinositide-interacting protein 1 [K17908]
- ATG101 (105001537): autophagy-related protein 101 [K19730]
